A pathway in Canis familiaris.

Interactions:
- Ca²⁺ -> Ca²⁺ (stimulated by (CACNA1E, CACNA1A, CACNA1B), (CACNA1S, CACNA1C, CACNA1D))
- Epinephrine binds Adrenergic receptor (ADRB1, ADRB3, ADRB2)
- Adrenergic receptor (ADRB1, ADRB3, ADRB2) -> GNAS (inhibited by Arrestin/GRK)
- GNAS -> (CACNA1E, CACNA1A, CACNA1B)
- GNAS -> Adenylyl cyclases
- GNAS -> G bg
- Adenylyl cyclases -> cAMP (also taking part, side not shown in the drawing: ATP)
- cAMP -> Protein kinase A
- Protein kinase A -> (CACNA1E, CACNA1A, CACNA1B)
- Protein kinase A -| IP3 receptors
- Epinephrine binds Adrenergic receptor (ADRA1A, ADRA1D, ADRA1B)
- Adrenergic receptor (ADRA1A, ADRA1D, ADRA1B) -> GNAQ (inhibited by Arrestin/GRK)
- Adrenergic receptor (ADRA1A, ADRA1D, ADRA1B) -> G
- Na⁺ -> G alpha i/o/z (stimulated by (CHRM4, CHRM5), (CHRM2, CHRM1, CHRM3))
- G alpha i/o/z -> (KCNJ3, KCNJ5)
- G alpha i/o/z -> ANXA6
- Acetylcholine binds (CHRM2, CHRM1, CHRM3)
- (CHRM4, CHRM5) -> G bg
- (GNAQ, GNA11) -> 2xPLCB3 complex
- 2xPLCB3 complex -> PIP2
- PIP2 -> IP3
- PIP2 -> DAG
- IP3 -> (CASQ1, CASQ2, CALR) (stimulated by (ITPR2, ITPR1, ITPR3))
- IP3 -> IP4
- IP3 -> IP3 receptors (dashed line)
- (CASQ1, CASQ2, CALR) -> Ca²⁺ (stimulated by (ITPR2, ITPR1, ITPR3))
- IP4 -> IP3 receptors
- K⁺ -> K⁺ (catalysed by (KCNJ3, KCNJ5))
- K⁺ -> K⁺ (with KCNB1)
- (CASQ1, CALR, Ca²⁺) <-> Ca²⁺ (also taking part, side not shown in the drawing: (CASQ1, CASQ2, CALR))
- Ca²⁺ stimulates (RYR2, FAM98C (RYR1), RYR3)
- (RYR2, FAM98C (RYR1), RYR3) -> Ca²⁺
- STIM2 -> ORAI1
- Ca²⁺ -> Ca²⁺ (stimulated by ORAI1)
- FKBP1A -> FKBP12 (promoted by Protein kinase A)
- Na⁺ -> Na⁺ (stimulated by Na+/K+ ATPase (ATP1A4, ATP1B1, FXYD2, ATP1B2, ATP1B3))
- PLN + ATP -> PLN {P} + ADP (promoted by CaM kinase, Protein kinase A)
- Na⁺ -> Na⁺ (stimulated by (SLC8A1, SLC8A3))
- Ca²⁺ + ATP -> Ca²⁺ + (Pi, ADP) (stimulated by (ATP2A3, ATP2A2))
- Ca²⁺ + ATP -> Ca²⁺ + (Pi, ADP) (stimulated by (ATP2B1, ATP2B3, ATP2B2))
- Ca²⁺ <-> Ca²⁺ (with Connexin)
- Ca²⁺ -> Ca²⁺
- Ca²⁺ -> Ca²⁺ (stimulated by (CACNB1, CACNB3))
- Ca²⁺ -> Ca²⁺ (stimulated by (SLC8A1, SLC8A3))
- K⁺ -> K⁺ (stimulated by Na+/K+ ATPase (ATP1A4, ATP1B1, FXYD2, ATP1B2, ATP1B3))
- Membrane depolarization -> (CACNB1, CACNB3)

Also drawn, without a connecting line: Adenylyl cyclases (ADCY4, ADCY1, ADCY5, ADCY2, ADCY8, ADCY3, ADCY9, ADCY7, ADCY6); Protein kinase A (PRKACA, PRKACB, PRKAR1B, PRKAR1A, PRKAR2B, PRKAR2A); signaling; Regulators of G-protein (RGS6, RGS1, RGS20, RGS10, RGS14, RGS5, RGS18, RGS7, RGS19, RGS17, RGS16, RGS11, RGS4, RGS2, RGS9, RGS3); PKC inhibitor protein-1 (YWHAB, YWHAZ, YWHAH, SFN, YWHAE, YWHAQ, YWHAG); CaM kinase (CAMK2G, CAMK2A, CAMK4, CAMK2D, CAMK2B, CAMK1); GRK (GRK5, GRK4, GRK6); PKA Inhibitors (PKIB, PKIA, PKIG); Calmodulin (CALM1 (CALM2), CALM2, CALM3); beta; G (GNB4, GNB3, GNB5, GNB2, GNB1); Protein kinase C (PRKCB, PRKD1, PRKCD, PRKCE, PRKCZ, PRKCH, PRKCQ, PRKCA, PRKCG); Beta arrestin (ARRB2, ARRB1); PLN {P}; GNAI1; GNAI2; GNAI3; GNAO1; GNAZ; GJA1; GJA8; GJB1; GJA3; GJD2; GJB2; GJA4; GJA9; CXNC (GJB3); GJA5; GJC2; GJB4; GJC1; GJB5; CXNF (GJB6)

Genes and proteins (150): CACNB1, STIM2, CALM2, CAMK2G, RYR2, RGS6, ADCY4, GNG2, ADCY1, CAMK2A, PRKCB, CACNA1E, GNG13, RGS1, ATP2B1, PRKACA, GNAI2, ATP2A3, ATP2B3, GJA5, PLCB3, ADRA1A, GNB4, PLN, RGS20, GJA9, PRKACB, RYR1, CAMK4, ADCY5, PKIB, ARRB2, RGS10, ADRA1D, ADRB1, RGS14, CACNA1S, CHRM4, CHRM2, CACNA1C, GJC1, KCNB1, ADCY2, GJA1, ITPR2, PRKAR1B, CACNA1D, CAMK2D, GNB3, CACNA1A, KCNJ3, RGS5, YWHAB, GNB5, KCNJ5, YWHAZ, YWHAH, GJA3, ITPR1, ATP2B2, GJB3, GJB4, SFN, PRKD1, GNG12, GNAQ, GNG11, PRKCD, GNG7, GJB6, GNAI3, PRKCE, RGS18, RGS7, GRK5, GNG8, PKIA, RYR3, ITPR3, ADCY8, CHRM1, RGS19, ADRA1B, CALM3, FKBP1A, GJB1, GJA8, RGS17, CASQ1, ADCY3, YWHAE, ANXA6, GNA11, GNG5, ADCY9, RGS16, SLC8A1, YWHAQ, ADCY7, GNAZ, ADRB3, GJB5, CALR, RGS11, GNGT1, PRKCZ, PRKAR1A, GNB2, PKIG, RGS4, PRKCH, PRKAR2B, PRKCQ, GNG3, PRKCA, GJC2, GNB1, CASQ2, GNAO1, SLC8A3, ATP2A2, RGS2, ARRB1, GNAS, GJB2, CACNA1B, GNAI1, CHRM3, RGS9, CHRM5, CAMK2B, GJA4, GNG4, YWHAG, CAMK1, CACNB3, PRKCG, ADCY6, GRK4, PRKAR2A, ADRB2, RGS3, GJD2, GRK6, ATP1A4, ATP1B1, FXYD2, ATP1B2, ATP1B3, ORAI1

Metabolites: ATP, Epinephrine, Na⁺, Acetylcholine, Pi, IP4, DAG, IP3, ADP, K⁺, Ca²⁺, cAMP, PIP2

Pathway name: Calcium regulation in cardiac cells
Organism: Canis familiaris. WikiPathways WP536.
This pathway was inferred from Homo sapiens pathway WP536.gpml (WP536_r139789) with a 92.0% conversion rate.
Classified as: cardiac muscle cell; calcium/calcium-mediated signaling pathway; cardiovascular system disease

Calcium is a common signaling molecule. Once it enters the cytoplasm, it exerts allosteric regulatory effects on many enzymes and proteins. Calcium can act in signal transduction after influx resulting from activation of ion channels or as a second messenger caused by indirect signal transduction pathways such as G protein-coupled receptors. Movement of calcium ions from the extracellular matrix to the cytoplasm alters membrane depolarization. This is seen in the heart, during the plateau phase of ventricular contraction. In this example, calcium acts to maintain depolarization of the heart.

Source: Wikipedia

Proteins on this pathway have targeted assays available via the CPTAC Assay Portal

Diagram labels: L-type Ca²⁺ channel; M1 muscarinic receptor; Beta gamma; Repolarization; Sarcoplasmic reticulum; Cytosol; IP3 receptors; Dihydropyridine-sensitive; Na⁺/Ca²⁺ exchanger; G alpha i/o/z; Gap junctions (connexins)
Notes on components:
- ADCY4: There is no SwissProt entry for a full-length sequence in mouse. This EST is from the Affymetrix Murine6500 chip.
- ADCY5: There is no SwissProt entry for a full-length sequence in mouse. This EST is from the Affymetrix Murine6500 chip.
- DAG: DAG = aspartate-alanine-glycine
- ADCY2: There is no SwissProt entry for a full-length sequence in mouse. This EST is from the Affymetrix Murine6500 chip.
- YWHAZ: PMID: 9861170 PMID: 1317796
- PRKCE: This EST is listed on the Affymetrix Murine6500 chip. The SwissProt entry name is KPCE MOUSE.
References:
- Marks AR (2003) Calcium and the heart: a question of life and death. J Clin Invest. PMID 12618512